Nicotinate and nicotinamide metabolism - Pediculus humanus corporis (human body louse)
KEGG pathway phu00760
Organism: Pediculus humanus corporis (human body louse) (Eukaryotes > Animals > Insects > other Insecta)
Genes are placed on KEGG's reference pathway by orthology. The organism may not use every step.
Class: Metabolism > Metabolism of cofactors and vitamins

Reactions
  Nicotinate D-ribonucleotide <=> Deamino-NAD+. ATP + Nicotinate D-ribonucleotide <=> Diphosphate + Deamino-NAD+ (R03005, EC 2.7.7.1, 2.7.7.18). Catalysed by nicotinamide mononucleotide adenylyltransferase: Phum_PHUM457110.
  Deamino-NAD+ => NAD+. ATP + Deamino-NAD+ + L-Glutamine + H2O <=> AMP + Diphosphate + NAD+ + L-Glutamate (R00257, EC 6.3.5.1). Catalysed by NAD+ synthase (glutamine-hydrolysing): Phum_PHUM357570.
  Nicotinate D-ribonucleotide <=> Nicotinate. Nicotinate D-ribonucleotide + Diphosphate + ADP + Orthophosphate <=> Nicotinate + 5-Phospho-alpha-D-ribose 1-diphosphate + ATP + H2O + H+ (R01724, EC 6.3.4.21). Catalysed by nicotinate phosphoribosyltransferase: Phum_PHUM455040.
  Nicotinate D-ribonucleotide => Nicotinate D-ribonucleoside. Nicotinate D-ribonucleotide + H2O <=> Nicotinate D-ribonucleoside + Orthophosphate (R03346, EC 3.1.3.5). Catalysed by 5'-nucleotidase: Phum_PHUM227090, Phum_PHUM228730; 5'-nucleotidase: Phum_PHUM106700.
  Nicotinate D-ribonucleoside <=> Nicotinate. Nicotinate D-ribonucleoside + Orthophosphate <=> Nicotinate + alpha-D-Ribose 1-phosphate + H+ (R02295, EC 2.4.2.1). Catalysed by purine-nucleoside phosphorylase: Phum_PHUM305900.
  Nicotinate D-ribonucleoside => Nicotinate D-ribonucleotide. Nicotinate D-ribonucleotide + ADP <=> Nicotinate D-ribonucleoside + ATP (R03347, EC 2.7.1.173). Catalysed by nicotinamide/nicotinate riboside kinase: Phum_PHUM105920.
  Deamino-NAD+ => Nicotinate D-ribonucleotide. Deamino-NAD+ + H2O <=> AMP + Nicotinate D-ribonucleotide (R03004, EC 3.6.1.22). Catalysed by NAD+ diphosphatase: Phum_PHUM080490.
  NAD+ => Nicotinamide. NAD+ + H2O <=> Nicotinamide + ADP-ribose (R00102, EC 3.2.2.6). Catalysed by NAD(+) hydrolase SARM1: Phum_PHUM011730.
  NAD+ => Nicotinamide D-ribonucleotide. NAD+ + H2O <=> AMP + Nicotinamide D-ribonucleotide (R00103, EC 3.6.1.22). Catalysed by NAD+ diphosphatase: Phum_PHUM080490.
  Nicotinamide D-ribonucleotide <=> NAD+. ATP + Nicotinamide D-ribonucleotide <=> Diphosphate + NAD+ (R00137, EC 2.7.7.1, 2.7.7.18). Catalysed by nicotinamide mononucleotide adenylyltransferase: Phum_PHUM457110.
  NAD+ => NADP+. ATP + NAD+ <=> ADP + NADP+ (R00104, EC 2.7.1.23). Catalysed by NAD+ kinase: Phum_PHUM127760, Phum_PHUM127260.
  NAD+ => Nicotinamide. NAD+ + Histone N6-acetyl-L-lysine + H2O <=> Nicotinamide + Histone-L-lysine + O-Acetyl-ADP-ribose + H+ (R10633, EC 2.3.1.286). Catalysed by NAD-dependent protein deacetylase sirtuin 1: Phum_PHUM569840; NAD-dependent protein deacetylase sirtuin 2: Phum_PHUM420680; NAD-dependent protein deacetylase/lipoamidase sirtuin 4: Phum_PHUM448760; NAD-dependent protein deacetylase sirtuin 6: Phum_PHUM399890; NAD-dependent protein deacetylase sirtuin 7: Phum_PHUM430270.
  NAD+ => Nicotinamide. NAD+ + Protein N6-acetyl-L-lysine + H2O <=> Nicotinamide + Protein lysine + O-Acetyl-ADP-ribose + H+ (R10634, EC 2.3.1.286). Catalysed by NAD-dependent protein deacetylase sirtuin 1: Phum_PHUM569840; NAD-dependent protein deacetylase sirtuin 2: Phum_PHUM420680; NAD-dependent protein deacetylase/lipoamidase sirtuin 4: Phum_PHUM448760; NAD-dependent protein deacetylase sirtuin 6: Phum_PHUM399890; NAD-dependent protein deacetylase sirtuin 7: Phum_PHUM430270.
  NAD+ <=> NADP+. NADPH + NAD+ + H+ <=> NADP+ + NADH + H+ (R13176, EC 7.1.1.1). Catalysed by proton-translocating NAD(P)+ transhydrogenase: Phum_PHUM394600.
  Nicotinamide D-ribonucleotide => Nicotinamide-beta-riboside. Nicotinamide D-ribonucleotide + H2O <=> Nicotinamide-beta-riboside + Orthophosphate (R02323, EC 3.1.3.5). Catalysed by 5'-nucleotidase: Phum_PHUM227090, Phum_PHUM228730; 5'-nucleotidase: Phum_PHUM106700.
  Nicotinamide-beta-riboside <=> Nicotinamide. Nicotinamide-beta-riboside + Orthophosphate <=> Nicotinamide + alpha-D-Ribose 1-phosphate (R02294, EC 2.4.2.1). Catalysed by purine-nucleoside phosphorylase: Phum_PHUM305900.
  Nicotinamide-beta-riboside => Nicotinamide D-ribonucleotide. ATP + Nicotinamide-beta-riboside <=> ADP + Nicotinamide D-ribonucleotide (R02324, EC 2.7.1.22). Catalysed by nicotinamide/nicotinate riboside kinase: Phum_PHUM105920.
